Pathway: Bacterial invasion of epithelial cells - Galleria mellonella (greater wax moth)
KEGG pathway gmw05100
Organism: Galleria mellonella (greater wax moth) (Eukaryotes > Animals > Insects > Lepidoptera)
Genes are placed on KEGG's reference pathway by orthology. The organism may not use every step.
Only part of this genome's gene assignments is listed here.
Class: Human Diseases > Infectious disease: bacterial

[Interactions and regulation (reference wiring, genes placed by orthology)]
arm is linked to alpha-Cat (relation type not given).
Src64B activates Cortactin and Fak.
Cortactin activates shi.
mys activates Ilk.
Ilk phosphorylates Pax.
Pax activates A2 group (A2, A1, 113513078 [ACTB_G1], 128202617 [ACTB_G1]).
Pi3K21B/Pi3K92E activates Cdc42.
Cdc42 activates 113523071 [WASL].
113523071 [WASL] activates Arp2 group (Arp2, Arp3, Arpc5, Arpc4, Arpc3A, Arpc1, Arpc2).
Arp2 group activates A2 group.
Crk activates mbc.
mbc activates Mtl group (Mtl, RhoL, 113511733 [RAC1], 113514198 [RAC1]).
Ced-12 activates mbc.
Rho1 activates A2 group.
Vinc activates A2 group.

[Genes]
Pi3K92E (113519518): phosphatidylinositol-4,5-bisphosphate 3-kinase catalytic subunit alpha/beta/delta [K00922; EC 2.7.1.153]
shi (113522933): dynamin isoform X1 [K01528; EC 3.6.5.5]
arm (113517204): catenin beta 1 [K02105]
Pi3K21B (113512402): phosphoinositide-3-kinase regulatory subunit alpha/beta/delta [K02649]
113511733: ras-related C3 botulinum toxin substrate 1 [K04392]
113514198: ras-related C3 botulinum toxin substrate 1-like [K04392]
Mtl (113518753): ras-related C3 botulinum toxin substrate 1 [K04392]
RhoL (113522456): ras-like GTP-binding protein RhoL [K04392]
Cdc42 (113516665): cdc42 homolog [K04393]
Crk (113509271): C-crk adapter molecule crk [K04438]
Rho1 (113521941): ras-like GTP-binding protein Rho1 isoform X1 [K04513]
Chc (113515193): clathrin heavy chain [K04646]
Cbl (113523192): E3 ubiquitin-protein ligase CBL-B-B isoform X1 [K04707; EC 2.3.2.27]
alpha-Cat (113521966): catenin alpha [K05691]
113513078: actin, cytoplasmic A3a [K05692]
A2 (113514847): actin, muscle-type A2 [K05692]
A1 (113519289): actin, clone 403 [K05692]
128202617: actin, clone 403 [K05692]
Vinc (113521058): vinculin [K05700]
Src64B (113521262): tyrosine-protein kinase Src [K05704; EC 2.7.10.2]
mys (113517401): integrin beta-PS [K05719]
Fak (113511153): focal adhesion kinase 1 [K05725; EC 2.7.10.2]
Arpc5 (113516979): actin related protein 2/3 complex, subunit 5 [K05754]
Arpc4 (113514965): actin related protein 2/3 complex, subunit 4 [K05755]
Arpc3A (113515049): actin related protein 2/3 complex, subunit 3 [K05756]
Arpc1 (113521827): actin related protein 2/3 complex, subunit 1A/1B [K05757]
Arpc2 (113515978): actin related protein 2/3 complex, subunit 2 [K05758]
Pax (113517496): paxillin [K05760]
Cortactin (113510524): cortactin [K06106]
Ilk (113519980): integrin-linked kinase [K06272; EC 2.7.11.1]
Shc (113518143): SHC-transforming protein 1 [K06279]
Ced-12 (113512437): engulfment and cell motility protein 1 [K12366]
113517865: caveolin 3 [K12959]
mbc (113513816): dedicator of cytokinesis protein 1 [K13708]
PolZ2 (113510190): mitotic spindle assembly checkpoint protein MAD2B [K13728]
Septin2 (113512025): septin-2 [K16939]
Septin1 (113514980): septin-1 [K16942]
Arp2 (113523212): actin-related protein 2 isoform X1 [K17260]
Arp3 (113521886): actin-related protein 3 [K18584]
113523071: neural Wiskott-Aldrich syndrome protein [K23612]
